Organism: Hymenobacter roseosalivarius DSM 11622. Proteins placed by automatic annotation (unreviewed entries).

Sub-pathway: pyridoxal 5'-phosphate from pyridoxine 5'-phosphate
Step 1 of 1: pyridoxal 5'-phosphate synthase (EC 1.4.3.5). Genes: pdxH (SAMN00120144_0088, A0A1W1W0W4)
  pyridoxine 5'-phosphate + O2 = pyridoxal 5'-phosphate + H2O2 [RHEA:15149]
  pyridoxamine 5'-phosphate + O2 + H2O = pyridoxal 5'-phosphate + H2O2 + NH4(+) [RHEA:15817]

Pathway: pyridoxal 5'-phosphate salvage (cofactor metabolism) in Hymenobacter roseosalivarius DSM 11622.
